L-threonine biosynthesis in Phycicoccus duodecadis

Class: Amino-acid biosynthesis. Proteins placed by automatic annotation (unreviewed entries).

Sub-pathway: L-threonine from L-aspartate
Step 1 of 5: aspartate kinase (EC 2.7.2.4). Genes: ATL31_2450 (A0A2N3YL87)
  L-aspartate + ATP = 4-phospho-L-aspartate + ADP [RHEA:23776]
Step 2 of 5: aspartate-semialdehyde dehydrogenase (EC 1.2.1.11). Genes: asd (ATL31_3051, A0A2N3YMX3)
  L-aspartate 4-semialdehyde + phosphate + NADP(+) = 4-phospho-L-aspartate + NADPH + H(+) [RHEA:24284]
Step 3 of 5: homoserine dehydrogenase (EC 1.1.1.3). Genes: ATL31_0859 (A0A2N3YGR4)
  L-homoserine + NAD(+) = L-aspartate 4-semialdehyde + NADH + H(+) [RHEA:15757]
  L-homoserine + NADP(+) = L-aspartate 4-semialdehyde + NADPH + H(+) [RHEA:15761]
Step 4 of 5: homoserine kinase (EC 2.7.1.39). Genes: thrB (ATL31_0857, A0A2N3YGT0)
  L-homoserine + ATP = O-phospho-L-homoserine + ADP + H(+) [RHEA:13985]
Step 5 of 5: threonine synthase (EC 4.2.3.1). Genes: ATL31_0858 (A0A2N3YGU5)
  O-phospho-L-homoserine + H2O = L-threonine + phosphate [RHEA:10840]
